Pathway: Glycerophospholipid metabolism - Klebsiella sp. CTHL.F3a
KEGG pathway klc00564
Organism: Klebsiella sp. CTHL.F3a (Prokaryotes > Bacteria > Enterobacteria > Klebsiella)
Derived from the reference map by orthology, which does not show that the pathway is active here.
Class: Metabolism > Lipid metabolism

Phosphatidylethanolamine (PE) biosynthesis, PA => PS => PE (module M00093, complete in this genome):
(1) Phosphatidate => CDP-diacylglycerol. CTP + Phosphatidate <=> Diphosphate + CDP-diacylglycerol (R01799, EC 2.7.7.41). Catalysed by phosphatidate cytidylyltransferase: cdsA (K7H21_22995).
(2) CDP-diacylglycerol => Phosphatidylserine. CDP-diacylglycerol + L-Serine <=> CMP + Phosphatidylserine (R01800, EC 2.7.8.8). Catalysed by CDP-diacylglycerol---serine O-phosphatidyltransferase: pssA (K7H21_06895).
(3) Phosphatidylserine => Phosphatidylethanolamine. Phosphatidylserine <=> Phosphatidylethanolamine + CO2 (R02055, EC 4.1.1.65). Catalysed by phosphatidylserine decarboxylase: asd (K7H21_25560).

Further reactions:
  1,2-Diacyl-sn-glycerol => Phosphatidate. ATP + 1,2-Diacyl-sn-glycerol <=> ADP + Phosphatidate (R02240, EC 2.7.1.107). Catalysed by diacylglycerol kinase (ATP): K7H21_21120, K7H21_26105.
  Phosphatidylcholine => 1-Acyl-sn-glycero-3-phosphocholine. Phosphatidylcholine + H2O <=> 1-Acyl-sn-glycero-3-phosphocholine + Fatty acid (R01315, EC 3.1.1.4). Catalysed by phospholipase A1/A2: pldA (K7H21_26810).
  Phosphatidylcholine => 2-Acyl-sn-glycero-3-phosphocholine. Phosphatidylcholine + H2O <=> 2-Acyl-sn-glycero-3-phosphocholine + Fatty acid (R01316, EC 3.1.1.32). Catalysed by phospholipase A1/A2: pldA.
  sn-Glycero-3-phosphocholine => sn-Glycerol 3-phosphate + Choline. sn-Glycero-3-phosphocholine + H2O <=> Choline + sn-Glycerol 3-phosphate (R01030, EC 3.1.4.46). Catalysed by glycerophosphoryl diester phosphodiesterase: ugpQ (K7H21_01710), glpQ (K7H21_08390).
  sn-Glycerol 3-phosphate <=> Glycerone phosphate. sn-Glycerol 3-phosphate + NAD+ <=> Glycerone phosphate + NADH + H+ (R00842, EC 1.1.1.94). Catalysed by glycerol-3-phosphate dehydrogenase (NAD(P)+): gpsA (K7H21_00775).
  1-Acyl-sn-glycerol 3-phosphate => Phosphatidate. Phosphatidate + CoA <=> 1-Acyl-sn-glycerol 3-phosphate + Acyl-CoA (R02241, EC 2.3.1.51). Catalysed by 1-acyl-sn-glycerol-3-phosphate acyltransferase: plsC (K7H21_03645).
  sn-Glycerol 3-phosphate <=> Glycerone phosphate. sn-Glycerol 3-phosphate + NADP+ <=> Glycerone phosphate + NADPH + H+ (R00844, EC 1.1.1.94). Catalysed by glycerol-3-phosphate dehydrogenase (NAD(P)+): gpsA.
  sn-Glycerol 3-phosphate <=> Glycerone phosphate. sn-Glycerol 3-phosphate + FAD <=> Glycerone phosphate + FADH2 (R00848, EC 1.1.5.3). Catalysed by glycerol-3-phosphate dehydrogenase: glpD (K7H21_01790), glpA (K7H21_08380); glycerol-3-phosphate dehydrogenase subunit B: glpB (K7H21_08375); glycerol-3-phosphate dehydrogenase subunit C: glpC (K7H21_08370).
  sn-Glycerol 3-phosphate => 1-Acyl-sn-glycerol 3-phosphate. sn-Glycerol 3-phosphate + Acyl-CoA <=> 1-Acyl-sn-glycerol 3-phosphate + CoA (R00851, EC 2.3.1.15). Catalysed by glycerol-3-phosphate O-acyltransferase: plsB (K7H21_26110).
  sn-Glycerol 3-phosphate => 1-Acyl-sn-glycerol 3-phosphate. Acyl phosphate + sn-Glycerol 3-phosphate <=> 1-Acyl-sn-glycerol 3-phosphate + Orthophosphate (R12241, EC 2.3.1.275). Catalysed by acyl phosphate:glycerol-3-phosphate acyltransferase: plsY (K7H21_03505).
  Phosphatidylserine => 2-Acyl-sn-glycero-3-phosphoserine. Phosphatidylserine + H2O <=> 2-Acyl-sn-glycero-3-phosphoserine + Fatty acid (R04034, EC 3.1.1.32). Catalysed by phospholipase A1/A2: pldA.
  Ethanolamine <=> Acetaldehyde. Ethanolamine <=> Acetaldehyde + Ammonia (R00749, EC 4.3.1.7). Catalysed by ethanolamine ammonia-lyase large subunit: eutB (K7H21_07570), K7H21_22250; ethanolamine ammonia-lyase small subunit: eutC (K7H21_07575), eutC (K7H21_22255); ethanolamine utilization protein EutA: eutA (K7H21_07565).
  Phosphatidylethanolamine => 1-Acyl-sn-glycero-3-phosphoethanolamine. Phosphatidylethanolamine + H2O <=> 1-Acyl-sn-glycero-3-phosphoethanolamine + Fatty acid (R02053, EC 3.1.1.4). Catalysed by phospholipase A1/A2: pldA.
  sn-Glycero-3-phosphoethanolamine => Ethanolamine + sn-Glycerol 3-phosphate. sn-Glycero-3-phosphoethanolamine + H2O <=> Ethanolamine + sn-Glycerol 3-phosphate (R01470, EC 3.1.4.46). Catalysed by glycerophosphoryl diester phosphodiesterase: ugpQ, glpQ.
  Phosphatidylethanolamine => 2-Acyl-sn-glycero-3-phosphoethanolamine. Phosphatidylethanolamine + H2O <=> 2-Acyl-sn-glycero-3-phosphoethanolamine + Fatty acid (R02054, EC 3.1.1.32). Catalysed by phospholipase A1/A2: pldA.
  2-Acyl-sn-glycero-3-phosphoethanolamine => Phosphatidylethanolamine. Acyl-[acyl-carrier protein] + 2-Acyl-sn-glycero-3-phosphoethanolamine <=> Acyl-carrier protein + Phosphatidylethanolamine (R04864, EC 2.3.1.40). Catalysed by acyl-[acyl-carrier-protein]-phospholipid O-acyltransferase / long-chain-fatty-acid--[acyl-carrier-protein] ligase: aas (K7H21_04945).
  CDP-diacylglycerol => Phosphatidate. CDP-diacylglycerol + H2O <=> CMP + Phosphatidate (R01797, EC 3.6.1.26). Catalysed by CDP-diacylglycerol pyrophosphatase: K7H21_00495.
  CDP-diacylglycerol => Phosphatidylglycerophosphate. CDP-diacylglycerol + sn-Glycerol 3-phosphate <=> CMP + Phosphatidylglycerophosphate (R01801, EC 2.7.8.5). Catalysed by CDP-diacylglycerol---glycerol-3-phosphate 3-phosphatidyltransferase: pgsA (K7H21_10385).
  Phosphatidylglycerophosphate => Phosphatidylglycerol. Phosphatidylglycerophosphate + H2O <=> Phosphatidylglycerol + Orthophosphate (R02029, EC 3.1.3.27). Catalysed by phosphatidylglycerophosphatase A: pgpA (K7H21_21885); phosphatidylglycerophosphatase B: pgpB (K7H21_16120); phosphatidylglycerophosphatase C: yfhb (K7H21_07030).
  Phosphatidylglycerol => Cardiolipin. 2 Phosphatidylglycerol <=> Cardiolipin + Glycerol (R07390, EC 2.7.8.-). Catalysed by cardiolipin synthase A/B: cls (K7H21_11500), clsB (K7H21_19155).

Other genes on the map:
  pldB (K7H21_26790): lysophospholipase L2 [K01048; EC 3.1.1.5]

Modules complete in this genome:
  Phosphatidylethanolamine (PE) biosynthesis, PA => PS => PE (M00093)
